# External stimuli response > salinity > gibberellin-abscisic acid signalling pathways crosstalk

Organism: Brachypodium distachyon
Source: MapMan bin assignment (PLAZA 5.0)

External stimuli response > salinity > gibberellin-abscisic acid signalling pathways crosstalk > transcription factor (DELLA) (2):
LOC100837983, LOC100844941

External stimuli response > salinity > gibberellin-abscisic acid signalling pathways crosstalk > ubiquitin protein ligase (XERICO) (2):
- LOC100840263 (probable E3 ubiquitin-protein ligase XERICO)
- LOC100821215 (probable E3 ubiquitin-protein ligase XERICO)

Identifier: 26.6.2
Parent bin: External stimuli response > salinity
Child terms with annotated genes: External stimuli response > salinity > gibberellin-abscisic acid signalling pathways crosstalk > transcription factor (DELLA) (2); External stimuli response > salinity > gibberellin-abscisic acid signalling pathways crosstalk > ubiquitin protein ligase (XERICO) (2)
